# Citrobacter freundii AR_0023

Carbohydrate-active enzymes of this genome, by CAZy family (locus or protein name [GenBank protein]).
Taxonomy ID: 546
Lineage: cellular organisms; Bacteria; Pseudomonadati; Pseudomonadota; Gammaproteobacteria; Enterobacterales; Enterobacteriaceae; Citrobacter; complex; Citrobacter freundii
Glycoside Hydrolases (GH) in 44 proteins; GlycosylTransferases (GT) in 40 proteins; Carbohydrate Esterases (CE) in 4 proteins; Carbohydrate-Binding Modules (CBM) in 8 proteins

GH1
  AM350_11280 [AVD78207.1]
  AM350_13505 [AVD78609.1]
  AM350_07410 [AVD77505.1]
  AM350_12225 [AVD80570.1]
GH2
  AM350_10310 [AVD78042.1]
  AM350_01870 (LacZ) [AVD76527.1]
GH3
  AM350_15145 [AVD78901.1]
  AM350_21360 [AVD80041.1]
GH4
  AM350_04965 [AVD77083.1]
  AM350_20780 [AVD79942.1]
GH13
  AM350_04290 (TreC) [AVD76963.1]
  AM350_07955 [AVD77607.1]
  AM350_16285 [AVD79115.1]
GH18
  AM350_20980 [AVD79976.1]
GH19
  AM350_16540 [AVD79158.1]
GH23
  AM350_03520 [AVD76830.1]
  AM350_10995 [AVD78161.1]
  AM350_13170 [AVD78545.1]
  AM350_17375 [AVD79319.1]
GH23+CBM50+CBM50
  AM350_02335 [AVD76614.1]
GH24
  AM350_08220 (fragment) [AVD77656.1]
  AM350_18000 [AVD79430.1]
GH31
  AM350_03380 [AVD76804.1]
  AM350_07545 [AVD77529.1]
GH32
  AM350_17510 [AVD79344.1]
GH37
  AM350_17425 (TreA) [AVD79327.1]
  AM350_08235 (TreF) [AVD77659.1]
GH43
  AM350_02890 [AVD76711.1]
GH63
  AM350_10290 [AVD78038.1]
GH73
  AM350_21730 (FlgJ) [AVD80110.1]
GH77
  AM350_08765 [AVD77761.1]
GH102
  AM350_11650 [AVD78271.1]
GH103
  AM350_12305 [AVD78394.1]
GH105
  AM350_16885 [AVD79225.1]
GH127
  AM350_07930 [AVD77602.1]
GH186
  AM350_21890 (MdoG) [AVD80643.1]
  AM350_18845 (MdoD) [AVD79585.1]
GHnc
  AM350_07965 [AVD77608.1]
  AM350_07300 [AVD80532.1]
  AM350_21640 [AVD80093.1]
GT2
  AM350_12605 [AVD78447.1]
  AM350_15650 [AVD78994.1]
  AM350_15645 [AVD78993.1]
  AM350_15545 [AVD78975.1]
  AM350_14550 [AVD78793.1]
  AM350_07765 [AVD77571.1]
  AM350_08440 [AVD77698.1]
  AM350_11380 [AVD78223.1]
  AM350_21885 [AVD80139.1]
  AM350_15525 [AVD78971.1]
GT4
  AM350_12610 [AVD78448.1]
  AM350_15570 (WcaI) [AVD78980.1]
  AM350_15600 (WcaL) [AVD78985.1]
  AM350_12615 [AVD78449.1]
  AM350_15660 [AVD78996.1]
  AM350_07710 [AVD77560.1]
GT5
  AM350_08725 [AVD77753.1]
GT9
  AM350_07740 [AVD77566.1]
  AM350_07735 [AVD77565.1]
  AM350_07705 [AVD77559.1]
  AM350_07730 [AVD77564.1]
  AM350_07725 [AVD77563.1]
GT19
  AM350_02485 [AVD76636.1]
GT20
  AM350_16790 [AVD79207.1]
GT26
  AM350_06790 [AVD77396.1]
GT28
  AM350_02990 (MurG) [AVD76730.1]
GT30
  AM350_07700 [AVD77558.1]
GT35
  AM350_22880 [AVD80320.1]
  AM350_08730 [AVD77754.1]
  AM350_08760 [AVD77760.1]
GT51
  AM350_08865 [AVD77780.1]
  AM350_02670 (MrcB) [AVD76672.1]
  AM350_13390 [AVD78587.1]
  AM350_09730 [AVD77934.1]
GT56
  AM350_06800 [AVD77398.1]
GT83
  AM350_14535 [AVD78790.1]
GT119
  AM350_02995 [AVD76731.1]
  AM350_00260 [AVD76225.1]
GT120
  AM350_06795 [AVD77397.1]
GTnc
  AM350_15535 (WcaC) [AVD78973.1]
CE4+GH153
  AM350_11375 (PgaB) [AVD78222.1]
CE8
  AM350_23250 [AVD80652.1]
CE9
  AM350_00095 [AVD76201.1]
CE11
  AM350_02960 (LpxC) [AVD76724.1]
CBM34+GH13
  AM350_01555 [AVD76469.1]
CBM48+GH13
  AM350_08715 [AVD77751.1]
  AM350_08710 [AVD77750.1]
CBM50
  AM350_11355 [AVD80565.1]
  AM350_11960 [AVD78328.1]
  AM350_16980 [AVD79244.1]
  AM350_12500 [AVD78426.1]